EMBL GEMs Azonexus hydrophilus DSM 23864: Pentose phosphate pathway
Organism: Azonexus hydrophilus DSM 23864
7 reactions and 8 genes.
The model file names no subsystems; reactions are grouped by the subsystem or pathway that their identifiers have in BiGG, VMH, KEGG or MetaCyc, so a group may be only a fragment of its pathway.

1. Sedoheptulose 1,7-bisphosphate D-glyceraldehyde-3-phosphate-lyase (FBA3), EC 4.1.2.13
   Sedoheptulose 1,7-bisphosphate <=> Dihydroxyacetone phosphate + D-Erythrose 4-phosphate  (cytosol)
   Genes: WP_028995215.1

2. Transaldolase (TALA), EC 2.2.1.2
   Glyceraldehyde 3-phosphate + Sedoheptulose 7-phosphate <=> D-Erythrose 4-phosphate + D-Fructose 6-phosphate  (cytosol)
   Genes: WP_028995863.1

3. Transketolase (TKT2), EC 2.2.1.1
   D-Erythrose 4-phosphate + D-Xylulose 5-phosphate <=> D-Fructose 6-phosphate + Glyceraldehyde 3-phosphate  (cytosol)
   Genes: WP_028995208.1 or (WP_028994535.1 and WP_028994536.1)

4. Transketolase (TKT1), EC 2.2.1.1
   Alpha-D-Ribose 5-phosphate + D-Xylulose 5-phosphate <=> Glyceraldehyde 3-phosphate + Sedoheptulose 7-phosphate  (cytosol)
   Genes: WP_028995208.1 or (WP_028994535.1 and WP_028994536.1)

5. Glucose 6 phosphate isomerase (G6PI), EC 5.3.1.9
   D-Glucose 6-phosphate <=> Beta D glucose 6 phosphate  (cytosol)
   Genes: WP_028994903.1

6. Ribose-5-phosphate isomerase (RPI), EC 5.3.1.6
   Alpha-D-Ribose 5-phosphate <=> D-Ribulose 5-phosphate  (cytosol)
   Genes: WP_028995183.1

7. Ribulose 5-phosphate 3-epimerase (RPE), EC 5.1.3.1
   D-Ribulose 5-phosphate <=> D-Xylulose 5-phosphate  (cytosol)
   Genes: WP_028994353.1